# Cellular respiration > glycolysis > cytosolic glycolysis > glyceraldehyde 3-phosphate dehydrogenase activities > NADP-dependent glyceraldehyde 3-phosphate dehydrogenase

Organism: Sequoiadendron giganteum
Source: MapMan bin assignment (PLAZA 5.0)

Genes assigned to this bin (1):
- SEGI_16293

Identifier: 2.1.1.4.2
Parent bin: Cellular respiration > glycolysis > cytosolic glycolysis > glyceraldehyde 3-phosphate dehydrogenase activities
